Organism: Chondrus crispus
Source: MapMan bin assignment (Mercator4 X4, Ensembl Plants 39)

Genes assigned to this bin (1):
- CHC_T00005416001 (hypothetical protein)

MapMan bin: Coenzyme metabolism > phylloquinone synthesis > 2-phytyl-1,4-naphthoquinone methyltransferase
Identifier: 7.13.7
Parent bin: Coenzyme metabolism > phylloquinone synthesis
